# beta-Lactam resistance - Vreelandella olivaria
KEGG pathway hol01501
Organism: Vreelandella olivaria (Prokaryotes > Bacteria > other Gammaproteobacteria > Vreelandella)
Genes are placed on KEGG's reference pathway by orthology. The organism may not use every step.
Class: Human Diseases > Drug resistance: antimicrobial

The beta-lactam antibiotics are the most widely used group of antibiotics, which exert their effect by interfering with the structural crosslinking of peptidoglycans in bacterial cell walls. Over the past decades, a rapid increase in the number of beta-lactam-resistant clinical isolates is observed. Bacterial resistance to beta-lactam antibiotics can be achieved by any of the following strategies: producing inactivating enzymes called beta-lactamases, altering the beta-lactam targets of penicillin-binding proteins (PBPs), reducing transport of beta-lactams into the periplasmic space via changes in porins, and using the mechanisms for exclusion of beta-lactams by way of efflux pumps. Resistance may result from intrinsic properties of organisms, through gene mutations, and through plasmid- and transposon-specified genes.

Interactions and regulation (reference wiring, genes placed by orthology):
- UDPMurNAc(oyl-L-Ala-D-gamma-Glu-L-Lys-D-Ala-D-Ala) inhibits ampR.
- ampR represses expression of HORIV_03070 [ampC].
- nalD/HORIV_18560 [nalD] represses expression of HORIV_44750 [acrA] and HORIV_44760 [acrB].
- HORIV_12330 [adeS] indirectly activates HORIV_12350 [adeA] and HORIV_12380 [adeB].
- HORIV_03070 [ampC] inhibits beta-Lactam antibiotics.
- beta-Lactam antibiotics inhibits HORIV_10660 [mrcA], HORIV_39280 [mrdA], HORIV_26510 [ftsI] and the complex of HORIV_44760 [acrB]/HORIV_12380 [adeB] + HORIV_44750 [acrA]/HORIV_12350 [adeA] + HORIV_18480 [tolC]/HORIV_20750 [tolC].
- beta-Lactam antibiotics indirectly activates HORIV_29110 [ampG]/HORIV_29120 [ampG].
- HORIV_29110 [ampG]/HORIV_29120 [ampG] indirectly activates HORIV_32520 [nagZ].
- HORIV_32520 [nagZ] indirectly inhibits ampR.
- HORIV_58860 [penP] inhibits beta-Lactam antibiotics.

Genes:
- HORIV_29110: hypothetical protein [K08218]
- HORIV_29120: hypothetical protein [K08218]
- HORIV_32520: hypothetical protein [K01207; EC 3.2.1.52]
- ampR (HORIV_03080): HTH-type transcriptional activator AmpR [K17850]
- HORIV_03070: hypothetical protein [K01467; EC 3.5.2.6]
- HORIV_58860: hypothetical protein [K17836; EC 3.5.2.6]
- HORIV_18560: hypothetical protein [K18135]
- nalD (HORIV_61400): TetR family transcriptional regulator [K18135]
- HORIV_44750: MexH family multidrug efflux RND transporter periplasmic adaptor subunit [K03585]
- HORIV_44760: hypothetical protein [K18138]
- HORIV_12330: hypothetical protein [K18143; EC 2.7.13.3]
- HORIV_12350: hypothetical protein [K18145]
- HORIV_12380: hypothetical protein [K18146]
- HORIV_18480: hypothetical protein [K12340]
- HORIV_20750: hypothetical protein [K12340]
- HORIV_10660: hypothetical protein [K05366; EC 2.4.99.28, 3.4.16.4]
- HORIV_39280: hypothetical protein [K05515; EC 3.4.16.4]
- HORIV_26510: hypothetical protein [K03587; EC 3.4.16.4]
